4-aminobutanoate degradation in Neotoma lepida

Class: Amino-acid degradation. Proteins placed by automatic annotation (unreviewed entries).

Member: succinate-semialdehyde dehydrogenase (NAD(+)) (EC 1.2.1.24); succinate-semialdehyde dehydrogenase [NAD(P)(+)] (EC 1.2.1.16). Genes: A6R68_16517 (A0A1A6HHC6)
  succinate semialdehyde + NAD(+) + H2O = succinate + NADH + 2 H(+) [RHEA:13217]
